CTP biosynthesis via de novo pathway in Flavobacterium caseinilyticum

Class: Pyrimidine metabolism. Proteins placed by automatic annotation (unreviewed entries).

Sub-pathway: UDP from UMP (UMPK route)
Step 1 of 1: UMP kinase (EC 2.7.4.22). Genes: pyrH (E0F89_02110, A0A4R5AZ20)
  UMP + ATP = UDP + ADP [RHEA:24400]

Sub-pathway: CTP from UDP
Step 2 of 2: CTP synthase (glutamine hydrolyzing) (EC 6.3.4.2). Genes: pyrG (E0F89_12040, A0A4R5ARN9)
  UTP + L-glutamine + ATP + H2O = CTP + L-glutamate + ADP + phosphate + 2 H(+) [RHEA:26426]
  UTP + NH4(+) + ATP = CTP + ADP + phosphate + 2 H(+) [RHEA:16597]
  L-glutamine + H2O = L-glutamate + NH4(+) [RHEA:15889]
